Metabolic network rhea_HYPBU of Hyperthermus butylicus (strain DSM 5456 / JCM 9403 / PLM1-5): one group of reactions.

- sn-glycerol-1-phosphate dehydrogenase: NADP(+) + sn-glycerol 1-phosphate <=> NADPH + H(+) + dihydroxyacetone phosphate [generic compartment 1]. Genes: HBUT_RS08200
- sn-glycerol-1-phosphate dehydrogenase: NADH + H(+) + dihydroxyacetone phosphate <=> NAD(+) + sn-glycerol 1-phosphate [generic compartment 1]. Genes: HBUT_RS08200

Group: Oxidoreductases: acting on the CH-OH group of donors (EC 1.1)
